AGORA2 Leuconostoc gelidum KCTC 3527: O-glycan degradation
Organism: Leuconostoc gelidum KCTC 3527
4 reactions and 1 gene.
Reactions are grouped by the subsystem they have in other AGORA2 strains.

1. GD1b synthase (GD1BS)
   CMP-N-acetyl-beta-neuraminate(2-) + ganglioside GM1 <-> CMP + GD1b + H+  (cytoplasm)
   Genes: EUI_RS0105070

2. GD2 synthase (GD2S)
   N-Acetyl-D-galactosaminyl-1,4-beta-N-acetylneuraminyl-2,3-alpha-D- galactosyl-1,4-beta-D-glucosylceramide + CMP-N-acetyl-beta-neuraminate(2-) <-> CMP + GD2 + H+  (cytoplasm)
   Genes: EUI_RS0105070

3. GQ1 synthase (GQ1S)
   CMP-N-acetyl-beta-neuraminate(2-) + GT1a <-> CMP + GQ1 + H+  (cytoplasm)
   Genes: EUI_RS0105070

4. GT1b synthase (GT1BS)
   CMP-N-acetyl-beta-neuraminate(2-) + N-acetylneuraminosyl-D-galactosyl-N-acetyl-D-galactosaminyl-(N-acetylneuraminosyl)-D-galactosyl-D-glucosylceramide dianion <-> CMP + GT1b + H+  (cytoplasm)
   Genes: EUI_RS0105070